A KEGG organism pathway
Organism: Spiroplasma apis (Prokaryotes > Bacteria > Mycoplasmatota > Spiroplasma)
Projected from a reference pathway through KEGG orthologs, so not all of it need apply to this organism.

Genes:
- ssbA (SAPIS_v1c00230): single-strand DNA-binding protein [K03111]
- SAPIS_v1c03260: single-stranded DNA-binding protein [K03111]
- recO (SAPIS_v1c06950): DNA repair protein recO [K03584]
- recR (SAPIS_v1c00090): recombination protein RecR [K06187]
- recA (SAPIS_v1c03110): recombinase A [K03553]
- polA2 (SAPIS_v1c08560): DNA polymerase I [K02335; EC 2.7.7.7]
- ruvA (SAPIS_v1c05540): Holliday junction DNA helicase RuvA [K03550]
- ruvB (SAPIS_v1c05550): Holliday junction DNA helicase RuvB [K03551; EC 5.6.2.4]
- recD (SAPIS_v1c05400): exodeoxyribonuclease V subunit alpha [K03581; EC 3.1.11.5]
- dnaE (SAPIS_v1c08570): DNA polymerase III subunit alpha [K02337; EC 2.7.7.7]
- polC (SAPIS_v1c07070): DNA polymerase III subunit alpha (PolC) [K03763; EC 2.7.7.7]
- dnaN (SAPIS_v1c00020): DNA polymerase III subunit beta [K02338; EC 2.7.7.7]
- dnaX (SAPIS_v1c00080): DNA polymerase III subunits gamma and tau [K02343; EC 2.7.7.7]
- holA (SAPIS_v1c06000): DNA polymerase III subunit delta [K02340; EC 2.7.7.7]
- holB (SAPIS_v1c00110): DNA polymerase III subunit delta' [K02341; EC 2.7.7.7]

The pathway described above: Homologous recombination - Spiroplasma apis
KEGG pathway sapi03440
Class: Genetic Information Processing > Replication and repair
